MapMan bin: Cell wall organisation > cell wall proteins > expansin activities
Species: Lactuca sativa
Database: MapMan bin assignment (PLAZA 5.0)
Identifier: 21.4.2
Parent bin: Cell wall organisation > cell wall proteins
Child terms with annotated genes: Cell wall organisation > cell wall proteins > expansin activities > alpha-class expansin (25); Cell wall organisation > cell wall proteins > expansin activities > alpha-like-class expansin (2); Cell wall organisation > cell wall proteins > expansin activities > beta-class expansin (1); Cell wall organisation > cell wall proteins > expansin activities > beta-like-class expansin (1)

Cell wall organisation > cell wall proteins > expansin activities > alpha-class expansin (25):
- Lsat_1_v5_gn_8_73960
- Lsat_1_v5_gn_2_71700
- Lsat_1_v5_gn_9_37760
- Lsat_1_v5_gn_9_59761
- Lsat_1_v5_gn_4_109320
- Lsat_1_v5_gn_3_67081
- Lsat_1_v5_gn_8_51000
- Lsat_1_v5_gn_3_4521
- Lsat_1_v5_gn_8_15340
- Lsat_1_v5_gn_0_860
- Lsat_1_v5_gn_6_78920
- Lsat_1_v5_gn_4_178600
- Lsat_1_v5_gn_8_29600
- Lsat_1_v5_gn_2_119040
- Lsat_1_v5_gn_4_11020
- Lsat_1_v5_gn_9_23601
- Lsat_1_v5_gn_6_78860
- Lsat_1_v5_gn_1_58901
- Lsat_1_v5_gn_2_7740
- Lsat_1_v5_gn_2_124880
- Lsat_1_v5_gn_6_8220
- Lsat_1_v5_gn_6_78980
- Lsat_1_v5_gn_9_13940
- Lsat_1_v5_gn_2_58701
- Lsat_1_v5_gn_5_170161

Cell wall organisation > cell wall proteins > expansin activities > alpha-like-class expansin (2):
Lsat_1_v5_gn_3_47800 Lsat_1_v5_gn_8_121820

Cell wall organisation > cell wall proteins > expansin activities > beta-class expansin (1):
- Lsat_1_v5_gn_8_132761

Cell wall organisation > cell wall proteins > expansin activities > beta-like-class expansin (1):
Lsat_1_v5_gn_6_60620
